Organism: Homo sapiens
Evidence: text mining, prediction, high-throughput screens or automatic expansion of pathway diagrams; not curated as such by hand

Text-mined or predicted regulation:
MAPK14 (Mitogen-activated protein kinase 14) acts on [this gene product] [NetworKIN; PMID 17570479]
MAPK3 (Mitogen-activated protein kinase 3) acts on [this gene product] [REACH; PMID 26279295]
NFIC (Nuclear factor 1 C-type) induces transcription of [this gene product] [GEREDB; PMID 9174162]
NR1H4 (Bile acid receptor) induces transcription of [this gene product] [GEREDB; PMID 19998409]
Transcription factors without a cited paper, each regulates transcription of [this gene product]: MITF [HOCOMOCO, JASPAR, PAZAR, DoRothEA confidence C]; USF1 [ENCODE-proximal]; ZFX [ReMap, DoRothEA confidence D]
Phosphorylation at Ser331 by MAP2K1 [NCI-PID; PMID 15671063]; MAPK3 [REACH; PMID 26279295]
Phosphorylation at Ser375 by CHEK2 [Sparser; PMID 23870513]
Phosphorylation at Ser489 by GSK3B [Sparser; PMID 30201862, 32723561, 32813289]; [this gene product] [Sparser; PMID 32723561]
Phosphorylation at Ser704 by GSK3B [KEA; PMID 17570479]; MAP2K1 [NCI-PID; PMID 15671063]; MAPK14 [KEA; PMID 17570479]
Phosphorylation at Ser739 by HIPK2 [REACH, Sparser; PMID 33680951]

Target: FOXM1
Identifier: Q08050
Protein name: Forkhead box protein M1